MapMan bin: Secondary metabolism > terpenoids > carotenoid biosynthesis > carotenes > carotenoid isomerase (CrtISO)
Species: Physcomitrium patens
Database: MapMan bin assignment (PLAZA 5.0)
Identifier: 9.1.6.1.7
Parent bin: Secondary metabolism > terpenoids > carotenoid biosynthesis > carotenes

Genes assigned to this bin (2):
- LOC112273112 (prolycopene isomerase, chloroplastic-like)
- LOC112275986 (prolycopene isomerase, chloroplastic)
